CMP-3-deoxy-D-manno-octulosonate biosynthesis

Organism: Zea mays NC358
Source: MaizeGDB_E2P2_NC358 E2P2 pathway table (computationally predicted pathway/genome database)

Reactions in order:
1. D-ribulose 5-phosphate => aldehydo-D-arabinose 5-phosphate (EC 5.3.1.13; DARAB5PISOM-RXN)
   enzyme: arabinose-5-phosphate isomerase, encoded by Zm00037ab209930, Zm00037ab235040
2. aldehydo-D-arabinose 5-phosphate <=> D-arabinofuranose 5-phosphate (RXN-16804; spontaneous)
3. D-arabinofuranose 5-phosphate + H2O + phosphoenolpyruvate => 3-deoxy-D-manno-octulosonate 8-phosphate + phosphate (EC 2.5.1.55; KDO-8PSYNTH-RXN)
   enzyme: 3-deoxy-8-phosphooctulonate synthase, encoded by Zm00037ab138940
4. 3-deoxy-D-manno-octulosonate 8-phosphate + H2O => 3-deoxy-α-D-manno-2-octulosonate + phosphate (EC 3.1.3.45; KDO-8PPHOSPHAT-RXN)
   no enzyme is linked to this step in the database
5. 3-deoxy-α-D-manno-2-octulosonate + CTP => CMP-3-deoxy-β-D-manno-octulosonate + diphosphate (EC 2.7.7.38; CPM-KDOSYNTH-RXN)
   enzyme: 3-deoxy-manno-octulosonate cytidylyltransferase, encoded by Zm00037ab347440

Genes (4): Zm00037ab209930, Zm00037ab235040, Zm00037ab138940, Zm00037ab347440

Identifier: PWY-1269
Synonyms: CMP-Kdo biosynthesis I
Pathway class: CMP-3-deoxy-D-manno-octulosonate Biosynthesis
Linked pathways: CMP-3-deoxy-β-D-manno-octulosonate -> Kdo transfer to lipid IVA I
Evidence in the reference record: experimental

Summary (from the reference record of this pathway):
This pathway is almost identical to CMP-KDO biosynthesis II (from D-arabinose 5-phosphate), were it not for the first step (D-arabinose 5-phosphate ← D-ribulose 5-phosphate) which has not been shown to exist in plants yet. The existence of a potential arabinose 5-phosphate isomerase has however been postulated, and a gene sharing sequence homology with the E. coli gene (kdsD) encoding this enzyme has been brought forward [PMID 15070398].
